A KEGG organism pathway
Organism: Burkholderia stagnalis (Prokaryotes > Bacteria > Betaproteobacteria > Burkholderia)
The steps and any description are KEGG's general ones. This genome's genes are matched to them by orthology.

[Reactions]
* 3-[(3aS,4S,5R,7aS)-5-Hydroxy-7a-methyl-1-oxooctahydro-1H-inden-4-yl]-3-oxopropanoyl-CoA => Acetyl-CoA + (3aS,4S,5R,7aS)-5-Hydroxy-7a-methyl-1-oxooctahydro-1H-indene-4-carboxyl-CoA. 3-[(3aS,4S,5R,7aS)-5-Hydroxy-7a-methyl-1-oxooctahydro-1H-inden-4-yl]-3-oxopropanoyl-CoA + CoA <=> (3aS,4S,5R,7aS)-5-Hydroxy-7a-methyl-1-oxooctahydro-1H-indene-4-carboxyl-CoA + Acetyl-CoA (R13479, EC 2.3.1.16). Catalysed by acetyl-CoA acyltransferase: WT74_09950, WT74_14410.
* 9-Carboxy-6-methyl-3,7-dioxononanoyl-CoA => Acetyl-CoA + 7-Carboxy-4-methyl-5-oxoheptanoyl-CoA. 9-Carboxy-6-methyl-3,7-dioxononanoyl-CoA + CoA <=> 7-Carboxy-4-methyl-5-oxoheptanoyl-CoA + Acetyl-CoA (R13483, EC 2.3.1.16). Catalysed by acetyl-CoA acyltransferase: WT74_09950, WT74_14410.
* (25R)-3-Oxocholest-4-en-26-oyl-CoA <=> (25S)-3-Oxocholest-4-en-26-oyl-CoA (R13462, EC 5.1.99.4). Catalysed by alpha-methylacyl-CoA racemase: WT74_32235.
* 3,24-Dioxocholest-4-en-26-oyl-CoA => Propanoyl-CoA + 3-Oxochol-4-en-24-oyl-CoA. 3,24-Dioxocholest-4-en-26-oyl-CoA + CoA <=> 3-Oxochol-4-en-24-oyl-CoA + Propanoyl-CoA (R13467, EC 2.3.1.16). Catalysed by acetyl-CoA acyltransferase: WT74_09950, WT74_14410.
* 3,22-Dioxochol-4-en-24-oyl-CoA => Acetyl-CoA + 3-Oxopregnene-20-carboxyl-CoA. 3,22-Dioxochol-4-en-24-oyl-CoA + CoA <=> 3-Oxopregnene-20-carboxyl-CoA + Acetyl-CoA (R13471, EC 2.3.1.16). Catalysed by acetyl-CoA acyltransferase: WT74_09950, WT74_14410.

Name of this pathway: Steroid degradation - Burkholderia stagnalis
KEGG pathway bstg00984
Class: Metabolism > Xenobiotics biodegradation and metabolism
